Inositol phosphate metabolism - Thermus scotoductus
KEGG pathway tsc00562
Organism: Thermus scotoductus (Prokaryotes > Bacteria > Deinococcota > Thermus)
The steps and any description are KEGG's general ones. This genome's genes are matched to them by orthology.
Class: Metabolism > Carbohydrate metabolism

Reactions
* 1D-myo-Inositol 3-phosphate => myo-Inositol. 1D-myo-Inositol 3-phosphate + H2O <=> myo-Inositol + Orthophosphate (R01187, EC 3.1.3.25). Catalysed by myo-inositol-1(or 4)-monophosphatase: TSC_c21550.
* Inositol 1-phosphate => myo-Inositol. Inositol 1-phosphate + H2O <=> myo-Inositol + Orthophosphate (R01185, EC 3.1.3.25). Catalysed by myo-inositol-1(or 4)-monophosphatase: TSC_c21550.
* Glycerone phosphate => D-Glyceraldehyde 3-phosphate. D-Glyceraldehyde 3-phosphate <=> Glycerone phosphate (R01015, EC 5.3.1.1). Catalysed by triosephosphate isomerase (TIM): tpiA (TSC_c13600).
* myo-Inositol 4-phosphate => myo-Inositol. myo-Inositol 4-phosphate + H2O <=> myo-Inositol + Orthophosphate (R01186, EC 3.1.3.25). Catalysed by myo-inositol-1(or 4)-monophosphatase: TSC_c21550.
